Organism: Halomonas eurihalina. Proteins placed by automatic annotation (unreviewed entries).

Sub-pathway: 2-hydroxy-3-oxobutyl phosphate from D-ribulose 5-phosphate
Step 1 of 1: 3,4-dihydroxy-2-butanone-4-phosphate synthase (EC 4.1.99.12). Genes: ribB (FZZ93_15180, A0A5D9CUF5)
  D-ribulose 5-phosphate = (2S)-2-hydroxy-3-oxobutyl phosphate + formate + H(+) [RHEA:18457]

Sub-pathway: 5-amino-6-(D-ribitylamino)uracil from GTP
Step 1 of 4: GTP cyclohydrolase II (EC 3.5.4.25). Genes: ribA (FZZ93_12620, A0A5D9CWA4)
  GTP + 4 H2O = 2,5-diamino-6-hydroxy-4-(5-phosphoribosylamino)-pyrimidine + formate + 2 phosphate + 3 H(+) [RHEA:23704]
Step 2 of 4: diaminohydroxyphosphoribosylaminopyrimidine deaminase (EC 3.5.4.26); 5-amino-6-(5-phosphoribosylamino)uracil reductase (EC 1.1.1.193). Genes: ribD (FZZ93_15185, A0A5D9CR51)
  2,5-diamino-6-hydroxy-4-(5-phosphoribosylamino)-pyrimidine + H2O + H(+) = 5-amino-6-(5-phospho-D-ribosylamino)uracil + NH4(+) [RHEA:21868]
  5-amino-6-(5-phospho-D-ribitylamino)uracil + NADP(+) = 5-amino-6-(5-phospho-D-ribosylamino)uracil + NADPH + H(+) [RHEA:17845]

Sub-pathway: riboflavin from 2-hydroxy-3-oxobutyl phosphate and 5-amino-6-(D-ribitylamino)uracil
Step 1 of 2: 6,7-dimethyl-8-ribityllumazine synthase (EC 2.5.1.78). Genes: ribE (FZZ93_15175, A0A5D9CQ69), ribH (FZZ93_06455, A0A5D9DBZ1)
  (2S)-2-hydroxy-3-oxobutyl phosphate + 5-amino-6-(D-ribitylamino)uracil = 6,7-dimethyl-8-(1-D-ribityl)lumazine + phosphate + 2 H2O + H(+) [RHEA:26152]

Pathway: riboflavin biosynthesis (cofactor biosynthesis) in Halomonas eurihalina.
